LPS core biosynthesis in Kosakonia quasisacchari

Class: Bacterial outer membrane biogenesis. Proteins placed by automatic annotation (unreviewed entries).

Member: ADP-glyceromanno-heptose 6-epimerase (EC 5.1.3.20). Genes: hldD (E0L21_19490, A0A4R0GT18)
  ADP-D-glycero-beta-D-manno-heptose = ADP-L-glycero-beta-D-manno-heptose [RHEA:17577]
Member: D-glycero-beta-D-manno-heptose-7-phosphate kinase (EC 2.7.1.167); D-glycero-beta-D-manno-heptose 1-phosphate adenylyltransferase (EC 2.7.7.70). Genes: hldE (E0L21_05815, A0A4R0HV27)
  D-glycero-beta-D-manno-heptose 7-phosphate + ATP = D-glycero-beta-D-manno-heptose 1,7-bisphosphate + ADP + H(+) [RHEA:27473]
  D-glycero-beta-D-manno-heptose 1-phosphate + ATP + H(+) = ADP-D-glycero-beta-D-manno-heptose + diphosphate [RHEA:27465]
Member: D-sedoheptulose-7-phosphate isomerase (EC 5.3.1.28). Genes: lpcA (E0L21_12395, A0A4R0HB57)
  2 D-sedoheptulose 7-phosphate = D-glycero-alpha-D-manno-heptose 7-phosphate + D-glycero-beta-D-manno-heptose 7-phosphate [RHEA:27489]
Member: lipid IVA 3-deoxy-D-manno-octulosonic acid transferase (EC 2.4.99.12); (Kdo)-lipid IVA 3-deoxy-D-manno-octulosonic acid transferase (EC 2.4.99.13). Genes: E0L21_19545 (A0A4R0GY56)
  lipid IVA (E. coli) + CMP-3-deoxy-beta-D-manno-octulosonate = alpha-Kdo-(2->6)-lipid IVA (E. coli) + CMP + H(+) [RHEA:28066]
  alpha-Kdo-(2->6)-lipid IVA (E. coli) + CMP-3-deoxy-beta-D-manno-octulosonate = alpha-Kdo-(2->4)-alpha-Kdo-(2->6)-lipid IVA (E. coli) + CMP + H(+) [RHEA:28062]
